L-arginine degradation via AST pathway in Novosphingobium mathurense

Class: Amino-acid degradation. Proteins placed by automatic annotation (unreviewed entries).

Sub-pathway: L-glutamate and succinate from L-arginine
Step 2 of 5: N-succinylarginine dihydrolase (EC 3.5.3.23). Genes: astB (SAMN06295987_10561, A0A1U6IAH7)
  N(2)-succinyl-L-arginine + 2 H2O + 2 H(+) = N(2)-succinyl-L-ornithine + 2 NH4(+) + CO2 [RHEA:19533]
